Phytohormone action > cytokinin
Trifolium pratense, MapMan bin assignment (PLAZA 5.0)

Identifier: 11.4
Parent bin: Phytohormone action
Child terms with annotated genes: Phytohormone action > cytokinin > biosynthesis (14); Phytohormone action > cytokinin > perception and signal transduction (40); Phytohormone action > cytokinin > conjugation and degradation (11); Phytohormone action > cytokinin > transport (2)

Phytohormone action > cytokinin > biosynthesis (14):
TPR.G11511, TPR.G13120, TPR.G14193, TPR.G1569, TPR.G18283, TPR.G18810, TPR.G20132, TPR.G24702, TPR.G30289, TPR.G31862, TPR.G34337, TPR.G34560, TPR.G39463, TPR.G9723

Phytohormone action > cytokinin > perception and signal transduction (40):
TPR.G1051 TPR.G1286 TPR.G12959 TPR.G16842 TPR.G16954 TPR.G17326 TPR.G1735 TPR.G17477 TPR.G17770 TPR.G17822 TPR.G18038 TPR.G19266 TPR.G19267 TPR.G19278 TPR.G19634 TPR.G19795 TPR.G23789 TPR.G24273 TPR.G26915 TPR.G27427 TPR.G27849 TPR.G27882 TPR.G27949 TPR.G28021 TPR.G3110
TPR.G33365 TPR.G33649 TPR.G34996 TPR.G35826 TPR.G35878 TPR.G36874 TPR.G36946 TPR.G37141 TPR.G37768 TPR.G38461 TPR.G38656 TPR.G38848 TPR.G40088 TPR.G6590 TPR.G7536

Phytohormone action > cytokinin > conjugation and degradation (11):
- TPR.G11402
- TPR.G12411
- TPR.G19676
- TPR.G20241
- TPR.G2759
- TPR.G29945
- TPR.G38831
- TPR.G6215
- TPR.G7361
- TPR.G9428
- TPR.G9432

Phytohormone action > cytokinin > transport (2):
TPR.G9798, TPR.G8994
